# Phosphatidylinositol signaling system - Tarenaya hassleriana (spider flower)
KEGG pathway thj04070
Organism: Tarenaya hassleriana (spider flower) (Eukaryotes > Plants > Eudicots > Caper family)
Derived from the reference map by orthology, which does not show that the pathway is active here.
Class: Environmental Information Processing > Signal transduction

Reactions
  1D-myo-Inositol 3-phosphate => myo-Inositol. 1D-myo-Inositol 3-phosphate + H2O <=> myo-Inositol + Orthophosphate (R01187, EC 3.1.3.25). Catalysed by myo-inositol-1(or 4)-monophosphatase: 104798550; inositol-phosphate phosphatase / L-galactose 1-phosphate phosphatase: 104812780, 104815485; inositol-phosphate phosphatase / L-galactose 1-phosphate phosphatase / histidinol-phosphatase: 104807751.
  myo-Inositol + CDP-diacylglycerol => 1-Phosphatidyl-D-myo-inositol. CDP-diacylglycerol + myo-Inositol <=> CMP + 1-Phosphatidyl-D-myo-inositol (R01802, EC 2.7.8.11). Catalysed by CDP-diacylglycerol--inositol 3-phosphatidyltransferase: 104824762.
  1-Phosphatidyl-D-myo-inositol => 1,2-Diacyl-sn-glycerol + Inositol 1-phosphate. 1-Phosphatidyl-D-myo-inositol + H2O <=> Inositol 1-phosphate + 1,2-Diacyl-sn-glycerol (R03332, EC 3.1.4.11). Catalysed by phosphatidylinositol phospholipase C, delta: 104799392, 104810768, 104810710, 104810099, 104810100, 104814915.
  Inositol 1-phosphate => myo-Inositol. Inositol 1-phosphate + H2O <=> myo-Inositol + Orthophosphate (R01185, EC 3.1.3.25). Catalysed by myo-inositol-1(or 4)-monophosphatase: 104798550; inositol-phosphate phosphatase / L-galactose 1-phosphate phosphatase: 104812780, 104815485; inositol-phosphate phosphatase / L-galactose 1-phosphate phosphatase / histidinol-phosphatase: 104807751.
  1,2-Diacyl-sn-glycerol => Phosphatidate. ATP + 1,2-Diacyl-sn-glycerol <=> ADP + Phosphatidate (R02240, EC 2.7.1.107). Catalysed by diacylglycerol kinase (ATP): 104803510, 104814488, 104819982, 104818412, 104819407, 104813532.
  Phosphatidate => CDP-diacylglycerol. CTP + Phosphatidate <=> Diphosphate + CDP-diacylglycerol (R01799, EC 2.7.7.41). Catalysed by phosphatidate cytidylyltransferase: 104806329, 104817220, 104818548, 104817683, 104811632, 104813567.
  1-Phosphatidyl-D-myo-inositol => 1-Phosphatidyl-1D-myo-inositol 4-phosphate. ATP + 1-Phosphatidyl-D-myo-inositol <=> ADP + 1-Phosphatidyl-1D-myo-inositol 4-phosphate (R03361, EC 2.7.1.67). Catalysed by phosphatidylinositol 4-kinase A: 104804915; phosphatidylinositol 4-kinase B: 104800034.
  1-Phosphatidyl-1D-myo-inositol 4-phosphate => 1-Phosphatidyl-D-myo-inositol 4,5-bisphosphate. ATP + 1-Phosphatidyl-1D-myo-inositol 4-phosphate <=> ADP + 1-Phosphatidyl-D-myo-inositol 4,5-bisphosphate (R03469, EC 2.7.1.68). Catalysed by 1-phosphatidylinositol-4-phosphate 5-kinase: 104800182, 104804438, 104801380, 104809598, 104826922, 104816362, 104819262, 104825863, 104819136, 104817037, 104824401, 104826728.
  1-Phosphatidyl-D-myo-inositol 4,5-bisphosphate => D-myo-Inositol 1,4,5-trisphosphate + 1,2-Diacyl-sn-glycerol. 1-Phosphatidyl-D-myo-inositol 4,5-bisphosphate + H2O <=> D-myo-Inositol 1,4,5-trisphosphate + 1,2-Diacyl-sn-glycerol (R03435, EC 3.1.4.11). Catalysed by phosphatidylinositol phospholipase C, delta: 104799392, 104810768, 104810710, 104810099, 104810100, 104814915.
  1D-myo-Inositol 1,4-bisphosphate => myo-Inositol 4-phosphate. 1D-myo-Inositol 1,3,4-trisphosphate + H2O <=> D-myo-Inositol 3,4-bisphosphate + Orthophosphate (R03427, EC 3.1.3.57). Catalysed by 3'(2'), 5'-bisphosphate nucleotidase / inositol polyphosphate 1-phosphatase: 104800114, 104818427, 104819342.
  myo-Inositol 4-phosphate => myo-Inositol. myo-Inositol 4-phosphate + H2O <=> myo-Inositol + Orthophosphate (R01186, EC 3.1.3.25). Catalysed by myo-inositol-1(or 4)-monophosphatase: 104798550; inositol-phosphate phosphatase / L-galactose 1-phosphate phosphatase: 104812780, 104815485; inositol-phosphate phosphatase / L-galactose 1-phosphate phosphatase / histidinol-phosphatase: 104807751.
  1D-myo-Inositol 1,3,4-trisphosphate => D-myo-Inositol 3,4-bisphosphate. 1D-myo-Inositol 1,4-bisphosphate + H2O <=> myo-Inositol 4-phosphate + Orthophosphate (R03393, EC 3.1.3.57). Catalysed by 3'(2'), 5'-bisphosphate nucleotidase / inositol polyphosphate 1-phosphatase: 104800114, 104818427, 104819342.
  1D-myo-Inositol 1,3,4-trisphosphate => 1D-myo-Inositol 1,3,4,6-tetrakisphosphate. ATP + 1D-myo-Inositol 1,3,4-trisphosphate <=> ADP + 1D-myo-Inositol 1,3,4,6-tetrakisphosphate (R03429, EC 2.7.1.159). Catalysed by inositol-1,3,4-trisphosphate 5/6-kinase / inositol-tetrakisphosphate 1-kinase: 104799839, 104807207, 104825803, 104827199, 104820897.
  1D-myo-Inositol 1,3,4,6-tetrakisphosphate => 1D-myo-Inositol 1,3,4,5,6-pentakisphosphate. ATP + 1D-myo-Inositol 1,3,4,6-tetrakisphosphate <=> ADP + 1D-myo-Inositol 1,3,4,5,6-pentakisphosphate (R03478, EC 2.7.1.140). Catalysed by inositol-polyphosphate multikinase: 104818295.
  1D-myo-Inositol 1,3,4,5,6-pentakisphosphate => Phytic acid. Phytic acid + ADP <=> 1D-myo-Inositol 1,3,4,5,6-pentakisphosphate + ATP (R05202, EC 2.7.1.158). Catalysed by inositol-pentakisphosphate 2-kinase: 104813817, 104814145.
  Phytic acid => 1-Diphosinositol pentakisphosphate. ATP + Phytic acid <=> ADP + 1-Diphosinositol pentakisphosphate (R05799, EC 2.7.4.24). Catalysed by inositol-hexakisphosphate/diphosphoinositol-pentakisphosphate 1-kinase: 104821051, 104822374.
  5-PP-InsP5 => 1D-myo-Inositol 1,5-bis(diphosphate) 2,3,4,6-tetrakisphosphate. ATP + 5-PP-InsP5 <=> ADP + 1D-myo-Inositol 1,5-bis(diphosphate) 2,3,4,6-tetrakisphosphate (R08964, EC 2.7.4.24). Catalysed by inositol-hexakisphosphate/diphosphoinositol-pentakisphosphate 1-kinase: 104821051, 104822374.
  1D-myo-Inositol 1,3,4,5-tetrakisphosphate => 1D-myo-Inositol 1,3,4,5,6-pentakisphosphate. ATP + 1D-myo-Inositol 1,3,4,5-tetrakisphosphate <=> ADP + 1D-myo-Inositol 1,3,4,5,6-pentakisphosphate (R10953, EC 2.7.1.151). Catalysed by inositol-polyphosphate multikinase: 104818295.
  D-myo-Inositol 1,4,5-trisphosphate => 1D-myo-Inositol 1,4,5,6-tetrakisphosphate. ATP + D-myo-Inositol 1,4,5-trisphosphate <=> ADP + 1D-myo-Inositol 1,4,5,6-tetrakisphosphate (R05800, EC 2.7.1.151). Catalysed by inositol-polyphosphate multikinase: 104818295.
  1D-myo-Inositol 1,4,5,6-tetrakisphosphate => 1D-myo-Inositol 1,3,4,5,6-pentakisphosphate. ATP + 1D-myo-Inositol 1,4,5,6-tetrakisphosphate <=> ADP + 1D-myo-Inositol 1,3,4,5,6-pentakisphosphate (R05801, EC 2.7.1.151). Catalysed by inositol-polyphosphate multikinase: 104818295.
  1-Phosphatidyl-1D-myo-inositol 3-phosphate => 1-Phosphatidyl-D-myo-inositol. 1-Phosphatidyl-1D-myo-inositol 3-phosphate + H2O <=> 1-Phosphatidyl-D-myo-inositol + Orthophosphate (R03363, EC 3.1.3.67). Catalysed by phosphatidylinositol-3,4,5-trisphosphate 3-phosphatase and dual-specificity protein phosphatase PTEN: 104805493, 104798792, 104825365, 104827383.
  1-Phosphatidyl-D-myo-inositol => 1-Phosphatidyl-1D-myo-inositol 3-phosphate. ATP + 1-Phosphatidyl-D-myo-inositol <=> ADP + 1-Phosphatidyl-1D-myo-inositol 3-phosphate (R03362, EC 2.7.1.137). Catalysed by phosphatidylinositol 3-kinase: 104809607, 104823649.
  1-Phosphatidyl-1D-myo-inositol 3-phosphate => 1-Phosphatidyl-1D-myo-inositol 3,5-bisphosphate. ATP + 1-Phosphatidyl-1D-myo-inositol 3-phosphate <=> ADP + 1-Phosphatidyl-1D-myo-inositol 3,5-bisphosphate (R05802, EC 2.7.1.150). Catalysed by 1-phosphatidylinositol-3-phosphate 5-kinase: 104810391, 104807025, 104823015, 104825128, 104816059.
  1-Phosphatidyl-1D-myo-inositol 3,5-bisphosphate => 1-Phosphatidyl-1D-myo-inositol 5-phosphate. 1-Phosphatidyl-1D-myo-inositol 3,5-bisphosphate + H2O <=> 1-Phosphatidyl-1D-myo-inositol 5-phosphate + Orthophosphate (R10928, EC 3.1.3.95). Catalysed by myotubularin-related protein 1/2: 104816452, 104823194.
  Phosphatidylinositol-3,4,5-trisphosphate => 1-Phosphatidyl-D-myo-inositol 4,5-bisphosphate. Phosphatidylinositol-3,4,5-trisphosphate + H2O <=> 1-Phosphatidyl-D-myo-inositol 4,5-bisphosphate + Orthophosphate (R04513, EC 3.1.3.67). Catalysed by phosphatidylinositol-3,4,5-trisphosphate 3-phosphatase and dual-specificity protein phosphatase PTEN: 104805493, 104798792, 104825365, 104827383.
  1-Phosphatidyl-1D-myo-inositol 4-phosphate => 1,2-Diacyl-sn-glycerol + 1D-myo-Inositol 1,4-bisphosphate. 1-Phosphatidyl-1D-myo-inositol 4-phosphate + H2O <=> 1D-myo-Inositol 1,4-bisphosphate + 1,2-Diacyl-sn-glycerol (R10952, EC 3.1.4.11). Catalysed by phosphatidylinositol phospholipase C, delta: 104799392, 104810768, 104810710, 104810099, 104810100, 104814915.
  1-Phosphatidyl-1D-myo-inositol 4-phosphate => 1-Phosphatidyl-D-myo-inositol. 1-Phosphatidyl-1D-myo-inositol 4-phosphate + H2O <=> 1-Phosphatidyl-D-myo-inositol + Orthophosphate (R11680, EC 3.1.3.-). Catalysed by phosphatidylinositol 4-phosphatase: 104819161, 104821353, 104805930.
  1-Phosphatidyl-D-myo-inositol => 1-Phosphatidyl-1D-myo-inositol 5-phosphate. ATP + 1-Phosphatidyl-D-myo-inositol <=> ADP + 1-Phosphatidyl-1D-myo-inositol 5-phosphate (R10951, EC 2.7.1.150). Catalysed by 1-phosphatidylinositol-3-phosphate 5-kinase: 104810391, 104807025, 104823015, 104825128, 104816059.

Other genes on the map
  104803255: calmodulin-7 [K02183]
  104810959: calmodulin-7 [K02183]
  104799582: calmodulin-7-like [K02183]
  104800483: calmodulin [K02183]
  104805609: calmodulin-7 [K02183]
  104826469: calmodulin [K02183]
  104823843: calmodulin-7-like [K02183]
  104818878: calmodulin [K02183]
  104824392: calmodulin-7 [K02183]
  104822399: calmodulin-7-like [K02183]
  104815092: calmodulin-7 [K02183]
  104823116: probable calcium-binding protein CML45 [K02183]
